A KEGG organism pathway
Organism: Mycobacterium ostraviense (Prokaryotes > Bacteria > Actinomycetota > Mycobacterium)
Genes are placed on KEGG's reference pathway by orthology. The organism may not use every step.
Only part of this genome's gene assignments is listed here.

[Reaction sequence 1 (genes listed for only part of it)]
(1) Acetyl-CoA => Malonyl-CoA. ATP + Acetyl-CoA + HCO3- <=> ADP + Orthophosphate + Malonyl-CoA (R00742, EC 6.4.1.2). Catalysed by acetyl-CoA/propionyl-CoA/long-chain acyl-CoA carboxylase, biotin carboxylase, biotin carboxyl carrier protein: LTS72_19145; acetyl-CoA/propionyl-CoA carboxylase carboxyl transferase subunit: LTS72_07810.
(2) Malonyl-CoA + Acyl-carrier protein => Malonyl-[acyl-carrier protein]. Malonyl-CoA + Acyl-carrier protein <=> CoA + Malonyl-[acyl-carrier protein] (R01626, EC 2.3.1.39). Catalysed by [acyl-carrier-protein] S-malonyltransferase: LTS72_07830.
(3) Long-chain acyl-CoA + Malonyl-[acyl-carrier protein] => Long-chain 3-oxoacyl-[acyl-carrier protein]. Reaction R13257.
(4) From the product of step 2: Long-chain acyl-[acyl-carrier protein] + Malonyl-[acyl-carrier protein] => Long-chain 3-oxoacyl-[acyl-carrier protein]. Reaction R13258.
(5) Long-chain 3-oxoacyl-[acyl-carrier protein] => Long-chain (3R)-3-hydroxyacyl-[acyl-carrier protein]. Reaction R13259.
(6) Long-chain (3R)-3-hydroxyacyl-[acyl-carrier protein] => Long-chain trans-2-enoyl-[acyl-carrier protein]. Long-chain (3R)-3-hydroxyacyl-[acyl-carrier protein] <=> Long-chain trans-2-enoyl-[acyl-carrier protein] + H2O (R13260, EC 4.2.1.-). Catalysed by meromycolic acid (3R)-3-hydroxyacyl-[acyl-carrier protein] dehydratase HadA: hadA (LTS72_20820); meromycolic acid (3R)-3-hydroxyacyl-[acyl-carrier protein] dehydratase HadB: hadB (LTS72_20815).
(7) Long-chain trans-2-enoyl-[acyl-carrier protein] => Long-chain acyl-[acyl-carrier protein]. Long-chain acyl-[acyl-carrier protein] + NAD+ <=> Long-chain trans-2-enoyl-[acyl-carrier protein] + NADH + H+ (R13261, EC 1.3.1.118). Catalysed by meromycolic acid enoyl-[acyl-carrier protein] reductase: fabI (LTS72_12900).
(8) From the product of step 2: Very-long-chain acyl-[acyl-carrier protein] + Malonyl-[acyl-carrier protein] => Very-long-chain 3-oxoacyl-[acyl-carrier protein]. Reaction R13262.
(9) Very-long-chain 3-oxoacyl-[acyl-carrier protein] => Very-long-chain (3R)-3-hydroxyacyl-[acyl-carrier protein]. Reaction R13263.
(10) Very-long-chain (3R)-3-hydroxyacyl-[acyl-carrier protein] => Very-long-chain trans-2-enoyl-[acyl-carrier protein]. Very-long-chain (3R)-3-hydroxyacyl-[acyl-carrier protein] <=> Very-long-chain trans-2-enoyl-[acyl-carrier protein] + H2O (R13264, EC 4.2.1.-). Catalysed by meromycolic acid (3R)-3-hydroxyacyl-[acyl-carrier protein] dehydratase HadA: hadA; meromycolic acid (3R)-3-hydroxyacyl-[acyl-carrier protein] dehydratase HadB: hadB.
(11) Very-long-chain trans-2-enoyl-[acyl-carrier protein] => Very-long-chain acyl-[acyl-carrier protein]. Very-long-chain acyl-[acyl-carrier protein] + NAD+ <=> Very-long-chain trans-2-enoyl-[acyl-carrier protein] + NADH + H+ (R13265, EC 1.3.1.118). Catalysed by meromycolic acid enoyl-[acyl-carrier protein] reductase: fabI.
(12) From the product of step 2: Ultra-long-chain mono-unsaturated acyl-[acyl-carrier protein] + Malonyl-[acyl-carrier protein] => Ultra-long-chain mono-unsaturated 3-oxo-fatty acyl-[acyl-carrier protein]. Reaction R13266.
(13) Ultra-long-chain mono-unsaturated 3-oxo-fatty acyl-[acyl-carrier protein] => Ultra-long-chain mono-unsaturated (3R)-3-hydroxyacyl-[acyl-carrier protein]. Reaction R13267.
(14) Ultra-long-chain mono-unsaturated (3R)-3-hydroxyacyl-[acyl-carrier protein] => Ultra-long-chain mono-unsaturated trans-2-enoyl-[acyl-carrier protein]. Ultra-long-chain mono-unsaturated (3R)-3-hydroxyacyl-[acyl-carrier protein] <=> Ultra-long-chain mono-unsaturated trans-2-enoyl-[acyl-carrier protein] + H2O (R13268, EC 4.2.1.-). Catalysed by meromycolic acid (3R)-3-hydroxyacyl-[acyl-carrier protein] dehydratase HadA: hadA; meromycolic acid (3R)-3-hydroxyacyl-[acyl-carrier protein] dehydratase HadB: hadB.
(15) Ultra-long-chain mono-unsaturated trans-2-enoyl-[acyl-carrier protein] => Ultra-long-chain mono-unsaturated acyl-[acyl-carrier protein]. Ultra-long-chain mono-unsaturated acyl-[acyl-carrier protein] + NAD+ <=> Ultra-long-chain mono-unsaturated trans-2-enoyl-[acyl-carrier protein] + NADH + H+ (R13269, EC 1.3.1.118). Catalysed by meromycolic acid enoyl-[acyl-carrier protein] reductase: fabI.
(16) From the product of step 2: Ultra-long-chain di-unsaturated acyl-[acyl-carrier protein] + Malonyl-[acyl-carrier protein] => Ultra-long-chain di-unsaturated 3-oxo-fatty acyl-[acyl-carrier protein]. Ultra-long-chain di-unsaturated acyl-[acyl-carrier protein] + Malonyl-[acyl-carrier protein] <=> Ultra-long-chain di-unsaturated 3-oxo-fatty acyl-[acyl-carrier protein] + CO2 + Acyl-carrier protein (R13270, EC 2.3.1.294). Catalysed by meromycolic acid 3-oxoacyl-[acyl-carrier protein] synthase II: LTS72_07815.
(17) Ultra-long-chain di-unsaturated 3-oxo-fatty acyl-[acyl-carrier protein] => Ultra-long-chain di-unsaturated (3R)-3-hydroxyacyl-[acyl-carrier protein]. Reaction R13271.
(18) Ultra-long-chain di-unsaturated (3R)-3-hydroxyacyl-[acyl-carrier protein] => Ultra-long-chain di-unsaturated trans-2-enoyl-[acyl-carrier protein]. Ultra-long-chain di-unsaturated (3R)-3-hydroxyacyl-[acyl-carrier protein] <=> Ultra-long-chain di-unsaturated trans-2-enoyl-[acyl-carrier protein] + H2O (R13272, EC 4.2.1.-). Catalysed by meromycolic acid (3R)-3-hydroxyacyl-[acyl-carrier protein] dehydratase HadB: hadB; meromycolic acid (3R)-3-hydroxyacyl-[acyl-carrier protein] dehydratase HadC: hadC (LTS72_20810).
(19) Ultra-long-chain di-unsaturated trans-2-enoyl-[acyl-carrier protein] => Ultra-long-chain di-unsaturated acyl-[acyl-carrier protein]. Ultra-long-chain di-unsaturated acyl-[acyl-carrier protein] + NAD+ <=> Ultra-long-chain di-unsaturated trans-2-enoyl-[acyl-carrier protein] + NADH + H+ (R13273, EC 1.3.1.118). Catalysed by meromycolic acid enoyl-[acyl-carrier protein] reductase: fabI.

[Reaction sequence 2 (genes listed for only part of it)]
(1) Very-long-chain acyl-CoA => Very-long-chain alpha-carboxyacyl-CoA. ATP + Very-long-chain acyl-CoA + HCO3- <=> ADP + Orthophosphate + Very-long-chain alpha-carboxyacyl-CoA (R13256, EC 6.4.1.-). Catalysed by acetyl-CoA/propionyl-CoA/long-chain acyl-CoA carboxylase, biotin carboxylase, biotin carboxyl carrier protein: LTS72_19145; propionyl-CoA/long-chain acyl-CoA carboxylase carboxyl transferase subunit: LTS72_19115; acyl-CoA carboxylase epsilon subunit: LTS72_19120.
(2) New starting compound: Meromycolic acid => Meromycoloyl-[acp Pks13]. ATP + Meromycolic acid + Acyl-carrier protein <=> AMP + Diphosphate + Meromycoloyl-[acp Pks13] (R13274, EC 6.2.1.-). Catalysed by fatty acyl-AMP ligase FadD32: fadD32 (LTS72_25815).
(3) Meromycoloyl-[acp Pks13] + Very-long-chain alpha-carboxyacyl-CoA + alpha,alpha-Trehalose => Trehalose mycolic-beta-ketoester. Meromycoloyl-[acp] + Very-long-chain alpha-carboxyacyl-CoA + alpha,alpha-Trehalose <=> Trehalose mycolic-beta-ketoester + CoA + CO2 + Acyl-carrier protein (R13275). Catalysed by polyketide synthase 13: pks13 (LTS72_25820).
(4) Trehalose mycolic-beta-ketoester => Trehalose monomycolate. Reaction R13276.
(5) Trehalose monomycolate => Trehalose dimycolate. 2 Trehalose monomycolate <=> alpha,alpha-Trehalose + Trehalose dimycolate (R13277, EC 2.3.1.122). Catalysed by diacylglycerol O-acyltransferase / trehalose O-mycolyltransferase / mycolyltransferase Ag85: LTS72_10335.
(6) From the product of step 4: Trehalose monomycolate => mAGP. Trehalose monomycolate + AGP <=> alpha,alpha-Trehalose + mAGP (R13278, EC 2.3.1.-). Catalysed by diacylglycerol O-acyltransferase / trehalose O-mycolyltransferase / mycolyltransferase Ag85: LTS72_10335.
(7) From the product of step 4: Trehalose monomycolate + D-Glucose => Glucose monomycolate. Trehalose monomycolate + D-Glucose <=> alpha,alpha-Trehalose + Glucose monomycolate (R13280, EC 2.3.1.-). Catalysed by diacylglycerol O-acyltransferase / trehalose O-mycolyltransferase / mycolyltransferase Ag85: LTS72_10335.

[Other genes on the map]
* LTS72_20770: class I SAM-dependent methyltransferase [K26592]
* LTS72_20765: class I SAM-dependent methyltransferase [K26593]

Name of this pathway: Mycolic acid biosynthesis - Mycobacterium ostraviense
KEGG pathway mot00074
Class: Metabolism > Lipid metabolism

[Modules complete in this genome]
* Mycolic acid biosynthesis, meromycolic acid + alpha-carboxyacyl-CoA + trehalose => TMM => TDM/mAGP/GMM (M00887)
* Meromycolic acid biosynthesis, initiation and elongation FAS II (KasA) (M00885)
* Meromycolic acid biosynthesis, initiation and elongation FAS II (KasA and KasB) (M00886)
